MapMan bin: Solute transport > channels > MCU calcium uniporter complex
Species: Physcomitrium patens
Database: MapMan bin assignment (PLAZA 5.0)
Identifier: 24.3.15
Parent bin: Solute transport > channels
Child terms with annotated genes: Solute transport > channels > MCU calcium uniporter complex > channel component MCU (3); Solute transport > channels > MCU calcium uniporter complex > regulator component MICU (2)

Solute transport > channels > MCU calcium uniporter complex > channel component MCU (3):
LOC112277305, LOC112282034, LOC112293258

Solute transport > channels > MCU calcium uniporter complex > regulator component MICU (2):
- LOC112287268 (calcium uptake protein, mitochondrial)
- LOC112293237 (calcium uptake protein, mitochondrial)
